Target: Grm5
Organism: Rattus norvegicus (translated from human by orthology)
Evidence: text mining, prediction, high-throughput screens or automatic expansion of pathway diagrams; not curated as such by hand
Identifier: P31424
Protein name: Metabotropic glutamate receptor 5

Text-mined or predicted regulation:
Cdk1 (Cyclin-dependent kinase 1) acts on Grm5 [NetworKIN; PMID 17570479]
F7FJ32 acts on Grm5 [NetworKIN; PMID 17570479]
Gsk3b acts on Grm5 [NetworKIN; PMID 17570479]
Transcription factors without a cited paper, each regulates transcription of Grm5: A0A8I5ZMQ8, Egr1, Esr1, Ets1, Gata2, Mitf, Runx1, Tal1 [PAZAR, DoRothEA confidence D]; A6IIG2, Creb1, Pou2f1 [RegNetwork, TRED, DoRothEA confidence D]; Nr1h3, Otx2 [ReMap, DoRothEA confidence D]
Phosphorylation at Ser135 by Cdk1 [KEA; PMID 17570479]; Gsk3b [KEA; PMID 17570479]